Selenocysteinyl-tRNA(Sec) biosynthesis in Dacryopinax primogenitus

Class: Aminoacyl-tRNA biosynthesis. Proteins placed by automatic annotation (unreviewed entries).

Other members. Genes: DACRYDRAFT_53207 (M5FY39), DACRYDRAFT_117612 (M5G2B0)
